Pathway: Fluid shear stress and atherosclerosis - Trichosurus vulpecula (common brushtail)
KEGG pathway tvp05418
Organism: Trichosurus vulpecula (common brushtail) (Eukaryotes > Animals > Mammals > other Metatheria)
Genes are placed on KEGG's reference pathway by orthology. The organism may not use every step.
Class: Human Diseases > Cardiovascular disease

Interactions and regulation (reference wiring, genes placed by orthology):
* Tetrahydrobiopterin is linked to NOS3 (relation type not given).
* NOS3 activates Nitric oxide.
* Heparan sulfate/Chondroitin sulfate/Hyaluronate binds GPC1 group (GPC1, SDC1, SDC2, SDC4).
* GPC1 group indirectly activates the complex of NOS3 + CAV1/CAV2/CAV3 + CALM1 group (CALM1, CALML4, CALML6, CALM3, CALM2, 118831351 [CALM], 118834006 [CALM], 118840414 [CALM], 118843074 [CALM], 118850235 [CALM], 118850478 [CALM]) + HSP90AA1/HSP90AB1.
* Calcium cation indirectly activates NOS3.
* KEAP1 dissociates from NFE2L2.
* NFE2L2 induces expression of HMOX1, NQO1, SQSTM1/118846849 [SQSTM1], NOS3, NPPC, ASS1, THBD and PLAT.
* PECAM1 indirectly activates PIK3CD group (PIK3CD, PIK3CB, PIK3CA, PIK3R2, PIK3R1, 118848204 [PIK3R1_2_3]).
* PIK3CD group indirectly activates AKT2/AKT1/AKT3 and ITGA2B/ITGAV/ITGB3.
* AKT2/AKT1/AKT3 activates NOS3 by phosphorylation.
* ITGA2B/ITGAV/ITGB3 activates SRC.
* SRC activates PTK2 by phosphorylation.
* PTK2 indirectly activates AKT2/AKT1/AKT3.
* PTK2 activates ARHGEF2.
* The complex of CDH5 + KDR + CTNNB1 indirectly activates PRKAA2/PRKAA1 and PIK3CD group.
* MAP2K5 activates MAPK7 by phosphorylation.
* MAPK7 activates NFE2L2 by phosphorylation.
* MEF2A/MEF2C induces expression of KLF2.
* KLF2 induces expression of HMOX1, NQO1, SQSTM1/118846849 [SQSTM1], NOS3, NPPC, ASS1, THBD and PLAT.
* KLF2 binds NFKB1/RELA.
* NFKB1/RELA induces expression of MMP2, 118858547 [CCL2], VCAM1, 118841411 [ICAM1], SELE, TNF, IL1A/IL1B, 118849748 [IFNG]/118849785 [IFNG]/118851250 [IFNG], PDGFA/PDGFB, EDN1 and VEGFA.
* NFE2L2 indirectly activates DUSP1.
* DUSP1 inhibits MAPK8/MAPK9/MAPK10 and MAPK11 group (MAPK11, MAPK12, MAPK14, MAPK13) by phosphorylation.
* MAPK11 group activates FOS/JUN by phosphorylation.
* FOS/JUN induces expression of MMP2, 118858547 [CCL2], VCAM1, 118841411 [ICAM1], SELE, TNF, IL1A/IL1B, 118849748 [IFNG]/118849785 [IFNG]/118851250 [IFNG], PDGFA/PDGFB, EDN1 and VEGFA.
* MAPK8/MAPK9/MAPK10 activates FOS/JUN by phosphorylation.
* The complex of CDH5 + PECAM1 + KDR indirectly activates ITGAV/ITGB3.
* ITGAV/ITGB3 indirectly activates NFKB1/RELA.
* TNFRSF1A indirectly activates MAP3K7 and MAP3K5.
* MAP3K7 activates IKBKG/CHUK/IKBKB by phosphorylation.
* IKBKG/CHUK/IKBKB indirectly activates NFKB1/RELA.
* MAP3K5 activates MAP2K4/MAP2K7/118848543 [MAP2K4] and MAP2K4/MAP2K6/118848543 [MAP2K4] by phosphorylation.
* MAP2K4/MAP2K6/118848543 [MAP2K4] activates MAPK11 group by phosphorylation.
* MAP2K4/MAP2K7/118848543 [MAP2K4] activates MAPK8/MAPK9/MAPK10 by phosphorylation.
* IL1R1/IL1R2 indirectly activates MAP3K7 and MAP3K5.
* TP53 binds 118835006 [SUMO]/118855854 [SUMO].
* BMP4 activates BMPR2 group (BMPR2, ACVR2A, ACVR2B, ACVR1, BMPR1A, BMPR1B).
* BMPR2 group indirectly activates the complex of NOX1 + 118841027 [CYBA] + NCF1 + NCF2 + RAC1 group (RAC1, RAC2, RAC3, 118857595 [RAC1]).
* The complex of NOX1 + 118841027 [CYBA] + NCF1 + NCF2 + RAC1 group indirectly activates Superoxide.
* Peroxynitrite indirectly activates PRKCZ.
* PRKCZ inhibits MAPK7 by phosphorylation.
* PRKCZ binds PIAS4.
* The complex of PIAS4 + PRKCZ activates the complex of TP53 + 118835006 [SUMO]/118855854 [SUMO].
* TP53 indirectly inhibits BCL2.

Genes:
* NQO1 (118843075): NAD(P)H dehydrogenase (quinone) [K00355; EC 1.6.5.2]
* HMOX1 (118851861): heme oxygenase 1 [K00510; EC 1.14.14.18]
* PIK3CD (118835812): phosphatidylinositol-4,5-bisphosphate 3-kinase catalytic subunit alpha/beta/delta [K00922; EC 2.7.1.153]
* PIK3CB (118838362): phosphatidylinositol-4,5-bisphosphate 3-kinase catalytic subunit alpha/beta/delta [K00922; EC 2.7.1.153]
* PIK3CA (118845776): phosphatidylinositol-4,5-bisphosphate 3-kinase catalytic subunit alpha/beta/delta [K00922; EC 2.7.1.153]
* PLAT (118843204): tissue plasminogen activator [K01343; EC 3.4.21.68]
* MMP2 (118845035): matrix metalloproteinase-2 (gelatinase A) [K01398; EC 3.4.24.24]
* ASS1 (118844586): argininosuccinate synthase [K01940; EC 6.3.4.5]
* CTNNB1 (118850041): catenin beta 1 [K02105]
* BCL2 (118851532): (RefSeq) apoptosis regulator Bcl-2 [K02161]
* CALM1 (118828114): (RefSeq) LOW QUALITY PROTEIN: calmodulin-1 [K02183]
* CALML4 (118828843): (RefSeq) calmodulin-like protein 4 [K02183]
* 118831351: calmodulin-1-like [K02183]
* 118834006: calmodulin-1-like [K02183]
* CALML6 (118835477): (RefSeq) calmodulin-like protein 6 [K02183]
* CALM3 (118840117): (RefSeq) calmodulin-3 [K02183]
* 118840414: calmodulin-1-like [K02183]
* CALM2 (118842940): (RefSeq) calmodulin-2 [K02183]
* 118843074: neo-calmodulin-like [K02183]
* 118850235: calmodulin-1-like [K02183]
* 118850478: calmodulin-A-like [K02183]
* NFKB1 (118853637): nuclear factor NF-kappa-B p105 subunit [K02580]
* PIK3R2 (118829571): phosphoinositide-3-kinase regulatory subunit alpha/beta/delta [K02649]
* 118848204: phosphoinositide-3-kinase regulatory subunit alpha/beta/delta [K02649]
* PIK3R1 (118852707): phosphoinositide-3-kinase regulatory subunit alpha/beta/delta [K02649]
* TNF (118858032): tumor necrosis factor [K03156]
* TNFRSF1A (118852167): tumor necrosis factor receptor superfamily member 1A [K03158]
* THBD (118844959): (RefSeq) thrombomodulin [K03907]
* HSP90AA1 (118841754): (RefSeq) heat shock protein HSP 90-alpha [K04079]
* HSP90AB1 (118856587): (RefSeq) heat shock protein HSP 90-beta [K04079]
* PDGFA (118834675): platelet-derived growth factor subunit A [K04359]
* FOS (118829992): proto-oncogene protein c-fos [K04379]
* IL1A (118842699): interleukin-1 alpha [K04383]
* IL1R1 (118846409): interleukin-1 receptor type 1 [K04386]
* IL1R2 (118848556): interleukin-1 receptor type 2 [K04387]
* RAC1 (118834000): Ras-related C3 botulinum toxin substrate 1 [K04392]
* 118857595: Ras-related C3 botulinum toxin substrate 1 [K04392]
* MAP3K5 (118857010): mitogen-activated protein kinase kinase kinase 5 [K04426; EC 2.7.11.25]
* MAP3K7 (118856646): mitogen-activated protein kinase kinase kinase 7 [K04427; EC 2.7.11.25]
* MAP2K4 (118847629): mitogen-activated protein kinase kinase 4 [K04430; EC 2.7.12.2]
* 118848543: mitogen-activated protein kinase kinase 4 [K04430; EC 2.7.12.2]
* MAP2K7 (118834643): mitogen-activated protein kinase kinase 7 [K04431; EC 2.7.12.2]
* MAP2K6 (118847672): mitogen-activated protein kinase kinase 6 [K04433; EC 2.7.12.2]
* MAPK8 (118828245): mitogen-activated protein kinase 8/9/10 (c-Jun N-terminal kinase) [K04440; EC 2.7.11.24]
* MAPK9 (118844016): mitogen-activated protein kinase 8/9/10 (c-Jun N-terminal kinase) [K04440; EC 2.7.11.24]
* MAPK10 (118852741): mitogen-activated protein kinase 8/9/10 (c-Jun N-terminal kinase) [K04440; EC 2.7.11.24]
* MAPK11 (118851558): p38 MAP kinase [K04441; EC 2.7.11.24]
* MAPK12 (118851839): p38 MAP kinase [K04441; EC 2.7.11.24]
* MAPK14 (118856435): p38 MAP kinase [K04441; EC 2.7.11.24]
* MAPK13 (118857305): p38 MAP kinase [K04441; EC 2.7.11.24]
* JUN (118848940): transcription factor AP-1 [K04448]
* TP53 (118856593): tumor protein p53 [K04451]
* MEF2C (118855933): MADS-box transcription enhancer factor 2C [K04454]
* AKT2 (118838525): RAC serine/threonine-protein kinase [K04456; EC 2.7.11.1]
* AKT1 (118843286): RAC serine/threonine-protein kinase [K04456; EC 2.7.11.1]
* AKT3 (118846414): RAC serine/threonine-protein kinase [K04456; EC 2.7.11.1]
* MAP2K5 (118830089): mitogen-activated protein kinase kinase 5 [K04463; EC 2.7.12.2]
* MAPK7 (118834168): mitogen-activated protein kinase 7 [K04464; EC 2.7.11.24]
* CHUK (118828849): inhibitor of nuclear factor kappa-B kinase subunit alpha [K04467; EC 2.7.11.10]
* IL1B (118844336): interleukin-1 beta [K04519]
* BMP4 (118840791): bone morphogenetic protein 4 isoform X1 [K04662]
* ACVR2A (118837833): activin receptor type-2A [K04670; EC 2.7.11.30]
* BMPR2 (118846513): bone morphogenetic protein receptor type-2 isoform X1 [K04671; EC 2.7.11.30]
* BMPR1A (118829371): bone morphogenetic protein receptor type-1A [K04673; EC 2.7.11.30]
* ACVR1 (118837964): activin receptor type-1 [K04675; EC 2.7.11.30]
* 118849748: interferon gamma [K04687]
* 118849785: interferon gamma [K04687]
* 118851250: interferon gamma [K04687]
* RELA (118853831): transcription factor p65 [K04735]
* TRPV4 (118833447): transient receptor potential cation channel subfamily V member 4 [K04973]
* KDR (118853562): kinase insert domain protein receptor [K05098; EC 2.7.10.1]
* VEGFA (118856250): vascular endothelial growth factor A [K05448]
* NFE2L2 (118836077): nuclear factor erythroid 2-related factor 2 [K05638]
* 118838371: actin, cytoplasmic 2-like [K05692]
* SRC (118841931): tyrosine-protein kinase Src [K05704; EC 2.7.10.2]
* PTK2 (118833692): (RefSeq) focal adhesion kinase 1 isoform X1 [K05725; EC 2.7.10.2]
* SDC1 (118840986): (RefSeq) syndecan-1 [K06257]
* CAV1 (118852330): caveolin 1 [K06278]
* PECAM1 (118848177): platelet/endothelial cell adhesion molecule [K06471]
* ITGA2B (118849079): (RefSeq) integrin alpha-IIb [K06476]
* ITGAV (118836076): integrin alpha V [K06487]
* 118841411: intercellular adhesion molecule 1 [K06490]
* ITGB3 (118846984): integrin beta 3 [K06493]
* SELE (118845432): selectin, endothelial cell [K06494]
* VCAM1 (118858050): vascular cell adhesion molecule 1 [K06527]
* CDH5 (118842866): cadherin 5, type 2, VE-cadherin [K06533]
* PRKAA2 (118846009): 5'-AMP-activated protein kinase, catalytic alpha subunit [K07198; EC 2.7.11.31]
* PRKAA1 (118855261): 5'-AMP-activated protein kinase, catalytic alpha subunit [K07198; EC 2.7.11.31]
* IKBKB (118843636): inhibitor of nuclear factor kappa-B kinase subunit beta [K07209; EC 2.7.11.10]
* IKBKG (118833128): inhibitor of nuclear factor kappa-B kinase subunit gamma [K07210]
* RAC2 (118850340): Ras-related C3 botulinum toxin substrate 2 [K07860]
* RAC3 (118846319): Ras-related C3 botulinum toxin substrate 3 [K07861]
* NOX1 (118832853): NADPH oxidase 1 [K08008]
* 118841027: cytochrome b-245, alpha polypeptide [K08009]
* NCF2 (118848748): neutrophil cytosolic factor 2 [K08010]
* NCF1 (118856907): neutrophil cytosolic factor 1 [K08011]
* GPC1 (118856960): (RefSeq) glypican-1 [K08107]
* MEF2A (118827968): MADS-box transcription enhancer factor 2A [K09260]
* KEAP1 (118828234): kelch-like protein 19 [K10456]
* 118835006: small ubiquitin-related modifier 2-like [K12160]
* 118855854: small ubiquitin-related modifier 2-like [K12160]
* NPPC (118858591): natriuretic peptide C [K12336]
* ARHGEF2 (118846520): Rho guanine nucleotide exchange factor 2 [K12791]
* CAV2 (118852383): caveolin 2 [K12958]
* CAV3 (118831701): caveolin 3 [K12959]
* NOS3 (118852152): nitric-oxide synthase, endothelial [K13242; EC 1.14.13.39]
* BMPR1B (118853846): bone morphogenetic protein receptor type-1B [K13578; EC 2.7.11.30]
* ACVR2B (118831412): activin receptor type-2B [K13596; EC 2.7.11.30]
* SQSTM1 (118841303): sequestosome 1 [K14381]
* 118846849: sequestosome 1 [K14381]
* 118858547: C-C motif chemokine 2 [K14624]
* PIAS4 (118834028): E3 SUMO-protein ligase PIAS4 [K16065; EC 2.3.2.27]
* SDC2 (118845993): (RefSeq) syndecan-2 [K16336]
* SDC4 (118844618): (RefSeq) syndecan-4 [K16338]
* EDN1 (118828719): endothelin-1 [K16366]
* PDGFB (118849738): platelet-derived growth factor subunit B [K17386]
* KLF2 (118857621): krueppel-like factor 2 [K17845]
* PRKCZ (118837708): atypical protein kinase C zeta type [K18952; EC 2.7.11.13]
* DUSP1 (118844142): (RefSeq) dual specificity protein phosphatase 1 [K21278; EC 3.1.3.16, 3.1.3.48]
